Pathway: Folate transport and metabolism - Mycoplasmopsis columbina
KEGG pathway mcom04981
Organism: Mycoplasmopsis columbina (Prokaryotes > Bacteria > Mycoplasmatota > Mycoplasmopsis)
The steps and any description are KEGG's general ones. This genome's genes are matched to them by orthology.
Only part of this genome's gene assignments is listed here.
Class: Organismal Systems > Digestive system

## Genes
  MCYN0465 (NCTC10178_00087): glycine hydroxymethyltransferase [K00600; EC 2.1.2.1]
